Fatty acid beta-oxidation in Vreelandella subterranea

Class: Lipid metabolism. Proteins placed by automatic annotation (unreviewed entries).

Member: long-chain-acyl-CoA dehydrogenase (EC 1.3.8.8); medium-chain acyl-CoA dehydrogenase (EC 1.3.8.7). Genes: SAMN04487958_112100 (A0A1H9W6M6)
  a long-chain 2,3-saturated fatty acyl-CoA + oxidized [electron-transfer flavoprotein] + H(+) = a long-chain (2E)-enoyl-CoA + reduced [electron-transfer flavoprotein] [RHEA:17721]
  a medium-chain 2,3-saturated fatty acyl-CoA + oxidized [electron-transfer flavoprotein] + H(+) = a medium-chain (2E)-enoyl-CoA + reduced [electron-transfer flavoprotein] [RHEA:14477]
Member: acetyl-CoA C-acyltransferase (EC 2.3.1.16). Genes: fadA (SAMN04487958_111108, A0A1H9VZG2)
  an acyl-CoA + acetyl-CoA = a 3-oxoacyl-CoA + CoA [RHEA:21564]
Member: 3-hydroxyacyl-CoA dehydrogenase (EC 1.1.1.35). Genes: SAMN04487958_111109 (A0A1H9W0C3)
  a (3S)-3-hydroxyacyl-CoA + NAD(+) = a 3-oxoacyl-CoA + NADH + H(+) [RHEA:22432]
